Organism: Canis familiaris

Inferred computationally, by protein orthology, from the curated human pathway; names of forms and residue numbers follow that pathway's proteins.

Steps:

Step 1: Axonal transport of NGF:Trk complexes
Inputs: Activated TrkA receptor complex:Clathrin-coated vesicle:Endophilin
Outputs: Activated TrkA receptor complex:Clathrin-coated vesicle:Endophilin
Takes place in: plasma membrane
Enzyme or catalyst: DNAL4, microtubule motor activity
Where:
  Activated TrkA receptor complex:Clathrin-coated vesicle:Endophilin = complex of SH3GL2, Activated TrkA receptor complex, Clathrin:AP-2 complex
  Activated TrkA receptor complex = complex of 2 p-5Y-NTRK1, mature beta-NGF homodimer
  p-5Y-NTRK1: with O4'-phospho-L-tyrosine at 496, O4'-phospho-L-tyrosine at 676, O4'-phospho-L-tyrosine at 680, O4'-phospho-L-tyrosine at 681, O4'-phospho-L-tyrosine at 791
  mature beta-NGF homodimer = complex of 2 NGF
  Clathrin:AP-2 complex = complex of Clathrin, AP-2 complex
  Clathrin = complex of 3 CLTC, 3 CLTA
  AP-2 complex = complex of AP2S1, Adaptor protein complex 2 (AP-2) large adaptins, Ghost homologue of AP2B1, AP2M1
  Adaptor protein complex 2 (AP-2) large adaptins = any of AP2A1, AP2A2(1-939)
PMID: 11157096

Members (10): AP2A1, AP2A2, AP2M1, AP2S1, CLTA, CLTC, DNAL4, NGF, NTRK1, SH3GL2

Pathway: Retrograde neurotrophin signalling
Reactome R-CFA-177504

Parent pathway: Signaling by NTRK1 (TRKA)